Pathway: Taurine and hypotaurine metabolism - Mucilaginibacter gotjawali
KEGG pathway mgot00430
Organism: Mucilaginibacter gotjawali (Prokaryotes > Bacteria > Bacteroidota > Mucilaginibacter)
The steps and any description are KEGG's general ones. This genome's genes are matched to them by orthology.
Class: Metabolism > Metabolism of other amino acids

[Reactions]
- 2-Oxoglutarate + Taurine => L-Glutamate + Sulfoacetaldehyde. Taurine + 2-Oxoglutarate <=> Sulfoacetaldehyde + L-Glutamate (R01684, EC 2.6.1.55). Catalysed by taurine---2-oxoglutarate transaminase: tpa (MgSA37_01723).
- L-Alanine <=> Pyruvate. L-Alanine + NAD+ + H2O <=> Pyruvate + Ammonia + NADH + H+ (R00396, EC 1.4.1.1). Catalysed by alanine dehydrogenase: ald (MgSA37_00682).
